# Choline metabolism in cancer - Chionomys nivalis (European snow vole)
KEGG pathway cnl05231
Organism: Chionomys nivalis (European snow vole) (Eukaryotes > Animals > Mammals > Rodents)
Derived from the reference map by orthology, which does not show that the pathway is active here.
Only part of this genome's gene assignments is listed here.
Class: Human Diseases > Cancer: overview

Abnormal choline metabolism is emerging as a metabolic hallmark that is associated with oncogenesis and tumour progression. Following transformation, oncogenic signalling via pathways such as the RAS and PI3K-AKT pathways, and transcription factors associated with oncogenesis such as hypoxia-inducible factor 1 (HIF1) mediate overexpression and activation of choline cycle enzymes, which causes increased levels of choline-containing precursors and breakdown products of membrane phospholipids. These products of choline phospholipid metabolism, such as phosphocholine (PCho), diacylglycerol (DAG) and phosphatidic acid, may function as second messengers that are essential for the mitogenic activity of growth factors, particularly in the activation of the ras-raf-1-MAPK cascade and protein kinase C pathway.

Interactions and regulation (reference wiring, genes placed by orthology)
* Key: -> activation, -| inhibition, => induced expression, =| repressed expression, --- binding, -+- dissociation, ..> indirect effect, -/- lost interaction, ... state change.
* Egf group (Egf, Pdgfb, Pdgfc, Pdgfd) -> Egfr/Pdgfra/Pdgfrb
* Egfr/Pdgfra/Pdgfrb -> Grb2; Pik3ca group (Pik3ca, Pik3cb, Pik3cd, Pik3r2, Pik3r3, Pik3r1)
* Grb2 -> Sos2/Sos1
* Sos2/Sos1 -> Hras/Kras/Nras
* Hras/Kras/Nras -> Raf1; Ralgds
* Hras/Kras/Nras -> Pld1/Pld2; Plcg1 (indirect effect)
* Raf1 -> Pld1/Pld2; Chka/Chkb (indirect effect)
* Raf1 -> Map2k1 (phosphorylation)
* Map2k1 -> Mapk1/Mapk3 (phosphorylation)
* Mapk1/Mapk3 -| Pcyt1b/Pcyt1a (phosphorylation)
* Mapk1/Mapk3 => Pla2g4a group (Pla2g4a, Pla2g4f, Pla2g4b, Pla2g4e, Pla2g4d)
* Ralgds -> Mapk8/Mapk10/Mapk9
* Ralgds -> Pld1/Pld2; Chka/Chkb (indirect effect)
* Mapk8/Mapk10/Mapk9 -| Pcyt1b/Pcyt1a (phosphorylation)
* Mapk8/Mapk10/Mapk9 => Pla2g4a group
* Pik3ca group -> Phosphatidylinositol-3,4,5-trisphosphate
* Pik3ca group -> Chka/Chkb; Pld1/Pld2 (indirect effect)
* Phosphatidylinositol-3,4,5-trisphosphate -> Pdpk1
* Pdpk1 -> Akt2/Akt3/Akt1
* Akt2/Akt3/Akt1 -| Tsc1/Tsc2 (phosphorylation)
* Rheb -> Mtor
* Mtor -> Rps6kb1/Rps6kb2 (phosphorylation)
* Mtor -| Eif4ebp1 (phosphorylation)
* Sp1 -> Slc5a7 group (Slc5a7, Slc44a4, Slc44a2, Slc22a2, 130870025 [SLC22A1]) (indirect effect)
* Hif1a -> Chka/Chkb (indirect effect)
* Phosphatidate -> Raf1; Mtor; Pip5k1b group (Pip5k1b, Pip5k1a, 130875450 [PIP5K], 130875816 [PIP5K]); Rac1/Rac2
* Rac1/Rac2 -> Wasf1/Wasf2/Wasf3 (indirect effect)
* Pip5k1b group -> Was (indirect effect)
* Jun/Fos -> Chka/Chkb (indirect effect)
* Sp1 -> Pld1/Pld2 (indirect effect)
* Sp1 -> Pcyt1b/Pcyt1a (indirect effect)
* Diacylglycerol -> Prkca/Prkcb/Prkcg

Genes
* 130875450: 1-phosphatidylinositol-4-phosphate 5-kinase [K00889; EC 2.7.1.68]
* 130875816: 1-phosphatidylinositol-4-phosphate 5-kinase [K00889; EC 2.7.1.68]
* Pip5k1b (130879256): 1-phosphatidylinositol-4-phosphate 5-kinase [K00889; EC 2.7.1.68]
* Pip5k1a (130889307): 1-phosphatidylinositol-4-phosphate 5-kinase [K00889; EC 2.7.1.68]
* Dgkd (130862730): diacylglycerol kinase (ATP) [K00901; EC 2.7.1.107]
* Dgka (130866416): diacylglycerol kinase (ATP) [K00901; EC 2.7.1.107]
* Dgki (130870387): diacylglycerol kinase (ATP) [K00901; EC 2.7.1.107]
* Dgkg (130871037): diacylglycerol kinase (ATP) [K00901; EC 2.7.1.107]
* Dgkq (130875425): diacylglycerol kinase (ATP) [K00901; EC 2.7.1.107]
* Dgke (130877553): diacylglycerol kinase (ATP) [K00901; EC 2.7.1.107]
* Dgkz (130880919): diacylglycerol kinase (ATP) [K00901; EC 2.7.1.107]
* Dgkb (130882465): diacylglycerol kinase (ATP) [K00901; EC 2.7.1.107]
* Dgkh (130884640): diacylglycerol kinase (ATP) [K00901; EC 2.7.1.107]
* Pik3ca (130865845): phosphatidylinositol-4,5-bisphosphate 3-kinase catalytic subunit alpha/beta/delta [K00922; EC 2.7.1.153]
* Pik3cb (130873443): phosphatidylinositol-4,5-bisphosphate 3-kinase catalytic subunit alpha/beta/delta [K00922; EC 2.7.1.153]
* Pik3cd (130883854): phosphatidylinositol-4,5-bisphosphate 3-kinase catalytic subunit alpha/beta/delta [K00922; EC 2.7.1.153]
* Pcyt1b (130868056): choline-phosphate cytidylyltransferase [K00968; EC 2.7.7.15]
* Pcyt1a (130871690): choline-phosphate cytidylyltransferase [K00968; EC 2.7.7.15]
* Plpp2 (130875835): phospholipid phosphatase [K01080; EC 3.1.3.4, 3.1.3.113, 3.1.3.114, 3.1.3.115]
* Plpp3 (130884178): phospholipid phosphatase [K01080; EC 3.1.3.4, 3.1.3.113, 3.1.3.114, 3.1.3.115]
* Plpp1 (130887239): phospholipid phosphatase [K01080; EC 3.1.3.4, 3.1.3.113, 3.1.3.114, 3.1.3.115]
* Pld1 (130865812): phospholipase D1/2 [K01115; EC 3.1.4.4]
* Pld2 (130876770): phospholipase D1/2 [K01115; EC 3.1.4.4]
* Plcg1 (130881242): phosphatidylinositol phospholipase C, gamma-1 [K01116; EC 3.1.4.11]
* Pik3r2 (130862594): phosphoinositide-3-kinase regulatory subunit alpha/beta/delta [K02649]
* Pik3r3 (130883455): phosphoinositide-3-kinase regulatory subunit alpha/beta/delta [K02649]
* Pik3r1 (130887180): phosphoinositide-3-kinase regulatory subunit alpha/beta/delta [K02649]
* Prkca (130876971): classical protein kinase C alpha type [K02677; EC 2.7.11.13]
* Hras (130879458): GTPase HRas [K02833]
* Sos2 (130882494): son of sevenless [K03099]
* Sos1 (130889027): son of sevenless [K03099]
* Egf (130889359): epidermal growth factor [K04357]
* Egfr (130875410): epidermal growth factor receptor [K04361; EC 2.7.10.1]
* Pdgfra (130876292): platelet-derived growth factor receptor alpha [K04363; EC 2.7.10.1]
* Grb2 (130878630): growth factor receptor-bound protein 2 [K04364]
* Raf1 (130886275): RAF proto-oncogene serine/threonine-protein kinase [K04366; EC 2.7.11.1]
* Map2k1 (130872680): mitogen-activated protein kinase kinase 1 [K04368; EC 2.7.12.2]
* Mapk1 (130870805): mitogen-activated protein kinase 1/3 [K04371; EC 2.7.11.24]
* Mapk3 (130879475): mitogen-activated protein kinase 1/3 [K04371; EC 2.7.11.24]
* Fos (130883146): proto-oncogene protein c-fos [K04379]
* Rac1 (130871553): Ras-related C3 botulinum toxin substrate 1 [K04392]
* Mapk8 (130874297): mitogen-activated protein kinase 8/9/10 (c-Jun N-terminal kinase) [K04440; EC 2.7.11.24]
* Mapk10 (130875479): mitogen-activated protein kinase 8/9/10 (c-Jun N-terminal kinase) [K04440; EC 2.7.11.24]
* Mapk9 (130876768): mitogen-activated protein kinase 8/9/10 (c-Jun N-terminal kinase) [K04440; EC 2.7.11.24]
* Jun (130884233): transcription factor AP-1 [K04448]
* Akt2 (130862153): RAC serine/threonine-protein kinase [K04456; EC 2.7.11.1]
* Akt3 (130874822): RAC serine/threonine-protein kinase [K04456; EC 2.7.11.1]
* Akt1 (130882484): RAC serine/threonine-protein kinase [K04456; EC 2.7.11.1]
* Sp1 (130888676): transcription factor Sp1 [K04684]
* Rps6kb1 (130878450): ribosomal protein S6 kinase beta [K04688; EC 2.7.11.1]
* Rps6kb2 (130879435): ribosomal protein S6 kinase beta [K04688; EC 2.7.11.1]
* Pdgfrb (130886771): platelet-derived growth factor receptor beta [K05089; EC 2.7.10.1]
* Pdgfc (130865878): platelet derived growth factor C/D [K05450]
* Pdgfd (130873681): platelet derived growth factor C/D [K05450]
* Was (130867783): Wiskott-Aldrich syndrome protein [K05747]
* Wasf2 (130883914): WAS protein family, member 2 [K05748]
* Wasf1 (130869877): WAS protein family, member 1 [K05753]
* Wasf3 (130871802): WAS protein family, member 3 [K06083]
* Pdpk1 (130877389): 3-phosphoinositide dependent protein kinase-1 [K06276; EC 2.7.11.1]
* Mtor (130883329): serine/threonine-protein kinase mTOR [K07203; EC 2.7.11.1]
* Eif4ebp1 (130862912): eukaryotic translation initiation factor 4E binding protein 1 [K07205]
* Tsc1 (130864430): tuberous sclerosis 1 [K07206]
* Tsc2 (130878232): tuberous sclerosis 2 [K07207]
* Rheb (130885182): Ras homolog enriched in brain [K07208]
* Kras (130872316): GTPase KRas [K07827]
* Nras (130889791): GTPase NRas [K07828]
* Rac2 (130888627): Ras-related C3 botulinum toxin substrate 2 [K07860]
* 130870025: MFS transporter, OCT family, solute carrier family 22 (organic cation transporter), member 1 [K08198]
* Slc22a2 (130863657): MFS transporter, OCT family, solute carrier family 22 (organic cation transporter), member 2 [K08199]
* Hif1a (130882384): hypoxia-inducible factor 1 alpha [K08268]
* Ralgds (130864504): ral guanine nucleotide dissociation stimulator [K08732]
* Chka (130879205): choline/ethanolamine kinase [K14156; EC 2.7.1.32, 2.7.1.82]
* Chkb (130888592): choline/ethanolamine kinase [K14156; EC 2.7.1.32, 2.7.1.82]
* Slc5a7 (130861928): solute carrier family 5 (high affinity choline transporter), member 7 [K14387]
* Slc44a4 (130861864): solute carrier family 44 (choline transporter-like protein), member 2/4/5 [K15377]
* Slc44a2 (130873171): solute carrier family 44 (choline transporter-like protein), member 2/4/5 [K15377]
* Pla2g4a (130874535): cytosolic phospholipase A2 [K16342; EC 3.1.1.4]
* Pla2g4f (130880991): cytosolic phospholipase A2 [K16342; EC 3.1.1.4]
* Pla2g4b (130880993): cytosolic phospholipase A2 [K16342; EC 3.1.1.4]
* Pla2g4e (130881750): cytosolic phospholipase A2 [K16342; EC 3.1.1.4]
* Pla2g4d (130881823): cytosolic phospholipase A2 [K16342; EC 3.1.1.4]
* Pdgfb (130888555): platelet-derived growth factor subunit B [K17386]
* Gpcpd1 (130880928): glycerophosphocholine phosphodiesterase GPCPD1 [K18695; EC 3.1.4.2]
* Prkcb (130879156): classical protein kinase C beta type [K19662; EC 2.7.11.13]
* Prkcg (130869888): classical protein kinase C gamma type [K19663; EC 2.7.11.13]
